Pathway: Ubiquinone and other terpenoid-quinone biosynthesis - Conexibacter woesei
KEGG pathway cwo00130
Organism: Conexibacter woesei (Prokaryotes > Bacteria > Actinomycetota > Conexibacter)
Projected from a reference pathway through KEGG orthologs, so not all of it need apply to this organism.
Class: Metabolism > Metabolism of cofactors and vitamins

Menaquinone biosynthesis, chorismate (+ polyprenyl-PP) => menaquinol (module M00116, partly present)
(1) Chorismate <=> Isochorismate (R01717, EC 5.4.4.2). Catalysed by menaquinone-specific isochorismate synthase: Cwoe_3578.
(2) Isochorismate => 2-Succinyl-5-enolpyruvyl-6-hydroxy-3-cyclohexene-1-carboxylate. Isochorismate + 2-Oxoglutarate <=> 2-Succinyl-5-enolpyruvyl-6-hydroxy-3-cyclohexene-1-carboxylate + CO2 (R08165, EC 2.2.1.9). Catalysed by 2-succinyl-5-enolpyruvyl-6-hydroxy-3-cyclohexene-1-carboxylate synthase: Cwoe_3575.
(3) 2-Succinyl-5-enolpyruvyl-6-hydroxy-3-cyclohexene-1-carboxylate => (1R,6R)-6-Hydroxy-2-succinylcyclohexa-2,4-diene-1-carboxylate. 2-Succinyl-5-enolpyruvyl-6-hydroxy-3-cyclohexene-1-carboxylate <=> (1R,6R)-6-Hydroxy-2-succinylcyclohexa-2,4-diene-1-carboxylate + Pyruvate (R08166, EC 4.2.99.20). Catalysed by 2-succinyl-6-hydroxy-2,4-cyclohexadiene-1-carboxylate synthase: Cwoe_3574.
(4) (1R,6R)-6-Hydroxy-2-succinylcyclohexa-2,4-diene-1-carboxylate => 2-Succinylbenzoate. Reaction R04031. No gene is listed for this step.
(5) 2-Succinylbenzoate => 2-Succinylbenzoyl-CoA. ATP + 2-Succinylbenzoate + CoA <=> AMP + Diphosphate + 2-Succinylbenzoyl-CoA (R04030, EC 6.2.1.26). Catalysed by o-succinylbenzoate---CoA ligase: Cwoe_3566.
(6) 2-Succinylbenzoyl-CoA <=> 1,4-Dihydroxy-2-naphthoyl-CoA. 2-Succinylbenzoyl-CoA <=> 1,4-Dihydroxy-2-naphthoyl-CoA + H2O (R07263, EC 4.1.3.36). Catalysed by naphthoate synthase: Cwoe_2333, Cwoe_3569.
(7) 1,4-Dihydroxy-2-naphthoyl-CoA => 1,4-Dihydroxy-2-naphthoate. 1,4-Dihydroxy-2-naphthoyl-CoA + H2O <=> 1,4-Dihydroxy-2-naphthoate + CoA (R07262, EC 3.1.2.28). Catalysed by 1,4-dihydroxy-2-naphthoyl-CoA hydrolase: Cwoe_2153, Cwoe_3484.
(8) 1,4-Dihydroxy-2-naphthoate + all-trans-Polyprenyl diphosphate => Demethylmenaquinol. all-trans-Polyprenyl diphosphate + 1,4-Dihydroxy-2-naphthoate <=> Demethylmenaquinol + Diphosphate + CO2 (R10757, EC 2.5.1.74). Catalysed by 1,4-dihydroxy-2-naphthoate polyprenyltransferase: Cwoe_3570.
(9) Demethylmenaquinol => Menaquinol. Demethylmenaquinol + S-Adenosyl-L-methionine <=> Menaquinol + S-Adenosyl-L-homocysteine (R09736, EC 2.1.1.163). Catalysed by demethylmenaquinone methyltransferase / 2-methoxy-6-polyprenyl-1,4-benzoquinol methylase: Cwoe_5925.

Further reactions
- 2-Methoxy-6-all-trans-polyprenyl-1,4-benzoquinol => 5-Methoxy-2-methyl-3-(all-trans-polyprenyl)benzene-1,4-diol. S-Adenosyl-L-methionine + 2-Methoxy-6-all-trans-polyprenyl-1,4-benzoquinol <=> S-Adenosyl-L-homocysteine + 5-Methoxy-2-methyl-3-(all-trans-polyprenyl)benzene-1,4-diol (R09737, EC 2.1.1.201). Catalysed by demethylmenaquinone methyltransferase / 2-methoxy-6-polyprenyl-1,4-benzoquinol methylase: Cwoe_5925.
- 6-Amino-6-deoxyfutalosine => Futalosine. 6-Amino-6-deoxyfutalosine + H2O <=> Futalosine + Ammonia (R10695, EC 3.5.4.40). Catalysed by aminodeoxyfutalosine deaminase: Cwoe_3597.
- Phylloquinone => Phylloquinol. Phylloquinone + NADH + H+ <=> Phylloquinol + NAD+ (R03816, EC 1.6.5.2). Catalysed by NAD(P)H dehydrogenase (quinone): Cwoe_3978; NAD(P)H dehydrogenase (quinone): Cwoe_1213; NAD(P)H dehydrogenase (quinone): Cwoe_4570.
- Menaquinone => Menaquinol. Menaquinone + H+ + NADH <=> Menaquinol + NAD+ (R02964, EC 1.6.5.2). Catalysed by NAD(P)H dehydrogenase (quinone): Cwoe_3978; NAD(P)H dehydrogenase (quinone): Cwoe_1213; NAD(P)H dehydrogenase (quinone): Cwoe_4570.
- 2-Polyprenyl-6-methoxy-1,4-benzoquinone + S-Adenosyl-L-methionine <=> 2-Polyprenyl-3-methyl-6-methoxy-1,4-benzoquinone + S-Adenosyl-L-homocysteine (R08774). Catalysed by demethylmenaquinone methyltransferase / 2-methoxy-6-polyprenyl-1,4-benzoquinol methylase: Cwoe_5925.
